One subsystem of EMBL GEMs Saccharomonospora paurometabolica YIM 90007, a genome-scale metabolic model of Saccharomonospora paurometabolica YIM 90007: 11 reactions and 6 genes.
The model file names no subsystems; reactions are grouped by the subsystem or pathway that their identifiers have in BiGG, VMH, KEGG or MetaCyc, so a group may be only a fragment of its pathway.

1. FAO10
   ATP + 9 Coenzyme A + 7 Flavin adenine dinucleotide oxidized + 8 H2O + 8 Nicotinamide adenine dinucleotide + Octadecenoate (n-C18:1) → 9 Acetyl-CoA + AMP + 7 Flavin adenine dinucleotide reduced + 8 H+ + 8 Nicotinamide adenine dinucleotide - reduced + Diphosphate  (cytosol)
   Genes: WP_007023577.1 and WP_007024767.1 and WP_007025235.1 and WP_028662256.1

2. FAO11
   ATP + 8 Coenzyme A + 6 Flavin adenine dinucleotide oxidized + 7 H2O + Hexadecenoate (n-C16:1) + 7 Nicotinamide adenine dinucleotide → 8 Acetyl-CoA + AMP + 6 Flavin adenine dinucleotide reduced + 7 H+ + 7 Nicotinamide adenine dinucleotide - reduced + Diphosphate  (cytosol)
   Genes: WP_007023577.1 and WP_007024767.1 and WP_007025235.1 and WP_028662256.1

3. Fatty acid synthase  n C140, EC 2.3.1.85
   Dodecanoate (n-C12:0) + 3 H+ + Malonyl-CoA + 2 Nicotinamide adenine dinucleotide phosphate - reduced → CO2 + Coenzyme A + H2O + 2 Nicotinamide adenine dinucleotide phosphate + Tetradecanoate (n-C14:0)  (cytosol)
   Genes: WP_007024695.1

4. Fatty acid oxidation (tetradecanoate)
   ATP + 7 Coenzyme A + 6 Flavin adenine dinucleotide oxidized + 6 H2O + 6 Nicotinamide adenine dinucleotide + Tetradecanoate (n-C14:0) → 7 Acetyl-CoA + AMP + 6 Flavin adenine dinucleotide reduced + 6 H+ + 6 Nicotinamide adenine dinucleotide - reduced + Diphosphate  (cytosol)
   Genes: WP_007023577.1 and WP_007024767.1 and WP_007025235.1 and WP_028662256.1

5. Malonyl-CoA Decarboxylase cytoplasmic, EC 4.1.1.9
   H+ + Malonyl-CoA → Acetyl-CoA + CO2  (cytosol)
   Genes: WP_007023451.1

6. PLCD
   H2O + Phosphatidyl 1D myo inositol → 1,2-Diacyl-sn-glycerol (dihexadecanoyl, n-C16:0) + H+ + 1D-myo-Inositol 1-phosphate  (cytosol)

7. PLIPA1E160, EC 3.1.1.32
   H2O + Phosphatidylethanolamine (dihexadecanoyl, n-C16:0) → 2-Acyl-sn-glycero-3-phosphoethanolamine (n-C16:0) + H+ + Hexadecanoate (n-C16:0)  (cytosol)

8. Fatty acid oxidation (n-C16:0)
   ATP + 8 Coenzyme A + 7 Flavin adenine dinucleotide oxidized + 7 H2O + Hexadecanoate (n-C16:0) + 7 Nicotinamide adenine dinucleotide → 8 Acetyl-CoA + AMP + 7 Flavin adenine dinucleotide reduced + 7 H+ + 7 Nicotinamide adenine dinucleotide - reduced + Diphosphate  (cytosol)
   Genes: WP_007023577.1 and WP_007024767.1 and WP_007025235.1 and WP_028662256.1

9. PLIPA1E180, EC 3.1.1.32
   H2O + Phosphatidylethanolamine (dioctadecanoyl, n-C18:0) → 2-Acyl-sn-glycero-3-phosphoethanolamine (n-C18:0) + H+ + Octadecanoate (n-C18:0)  (cytosol)

10. Fatty acid oxidation (octadecanoate)
   ATP + 9 Coenzyme A + 8 Flavin adenine dinucleotide oxidized + 8 H2O + 8 Nicotinamide adenine dinucleotide + Octadecanoate (n-C18:0) → 9 Acetyl-CoA + AMP + 8 Flavin adenine dinucleotide reduced + 8 H+ + 8 Nicotinamide adenine dinucleotide - reduced + Diphosphate  (cytosol)
   Genes: WP_007023577.1 and WP_007024767.1 and WP_007025235.1 and WP_028662256.1

11. FAS200
   3 H+ + Malonyl-CoA + 2 Nicotinamide adenine dinucleotide phosphate - reduced + Octadecanoate (n-C18:0) → CO2 + Coenzyme A + H2O + 2 Nicotinamide adenine dinucleotide phosphate + Arachidic acid  (cytosol)

Subsystem: Fatty Acid Metabolism